Biosynthesis of unsaturated fatty acids - Streptomyces dangxiongensis
KEGG pathway sdd01040
Organism: Streptomyces dangxiongensis (Prokaryotes > Bacteria > Actinomycetota > Streptomyces)
Derived from the reference map by orthology, which does not show that the pathway is active here.
Class: Metabolism > Lipid metabolism

Reactions
Palmitoyl-CoA => Hexadecanoic acid. Palmitoyl-CoA + H2O <=> CoA + Hexadecanoic acid (R01274, EC 3.1.2.20). Catalysed by acyl-CoA thioesterase II: D9753_22605, D9753_31295.
Octadecanoyl-[acyl-carrier protein] => Oleoyl-[acyl-carrier protein]. Octadecanoyl-[acyl-carrier protein] + 2 Reduced ferredoxin + Oxygen + 2 H+ <=> Oleoyl-[acyl-carrier protein] + 2 Oxidized ferredoxin + 2 H2O (R03370, EC 1.14.19.2). Catalysed by acyl-[acyl-carrier protein] desaturase: D9753_05300.
Stearoyl-CoA => Oleoyl-CoA. Stearoyl-CoA + 2 Ferrocytochrome b5 + Oxygen + 2 H+ <=> Oleoyl-CoA + 2 Ferricytochrome b5 + 2 H2O (R02222, EC 1.14.19.1). Catalysed by stearoyl-CoA desaturase (Delta-9 desaturase): D9753_02445, D9753_20815.
Links Stearoyl-CoA and Oleoyl-CoA. Stearoyl-CoA + NADPH + H+ + Oxygen <=> Oleoyl-CoA + NADP+ + 2 H2O (R12048, EC 1.14.19.-). Catalysed by NADPH-dependent stearoyl-CoA 9-desaturase: D9753_35705; stearoyl-CoA 9-desaturase NADPH oxidoreductase: D9753_35710.
Palmitoyl-CoA => Palmitoleoyl-CoA. Palmitoyl-CoA + 2 Ferrocytochrome b5 + Oxygen + 2 H+ <=> Palmitoleoyl-CoA + 2 Ferricytochrome b5 + 2 H2O (R12173, EC 1.14.19.1). Catalysed by stearoyl-CoA desaturase (Delta-9 desaturase): D9753_02445, D9753_20815.
